A KEGG organism pathway
Organism: Filimonas lacunae (Prokaryotes > Bacteria > Bacteroidota > Filimonas)
The steps and any description are KEGG's general ones. This genome's genes are matched to them by orthology.

Reactions
* L-Tyrosine <=> 3-(4-Hydroxyphenyl)pyruvate. L-Tyrosine + 2-Oxoglutarate <=> 3-(4-Hydroxyphenyl)pyruvate + L-Glutamate (R00734, EC 2.6.1.1, 2.6.1.9). Catalysed by aspartate aminotransferase: FLA_4771, FLA_5417, FLA_3674; histidinol-phosphate aminotransferase: FLA_4197.
* Prephenate => 3-(4-Hydroxyphenyl)pyruvate. Prephenate + NAD+ <=> 3-(4-Hydroxyphenyl)pyruvate + CO2 + NADH + H+ (R01728, EC 1.3.1.12). Catalysed by prephenate dehydrogenase: FLA_4513.

This pathway is Novobiocin biosynthesis - Filimonas lacunae.
KEGG pathway fln00401
Class: Metabolism > Biosynthesis of other secondary metabolites
